Pathway: Nucleotide excision repair - Aeromonas sp. 2692-1
KEGG pathway aej03420
Organism: Aeromonas sp. 2692-1 (Prokaryotes > Bacteria > other Gammaproteobacteria > Aeromonas)
Genes are placed on KEGG's reference pathway by orthology. The organism may not use every step.
Class: Genetic Information Processing > Replication and repair

Nucleotide excision repair (NER) is a mechanism to recognize and repair bulky DNA damage caused by compounds, environmental carcinogens, and exposure to UV-light. In humans hereditary defects in the NER pathway are linked to at least three diseases: xeroderma pigmentosum (XP), Cockayne syndrome (CS), and trichothiodystrophy (TTD). The repair of damaged DNA involves at least 30 polypeptides within two different sub-pathways of NER known as transcription-coupled repair (TCR-NER) and global genome repair (GGR-NER). TCR refers to the expedited repair of lesions located in the actively transcribed strand of genes by RNA polymerase II (RNAP II). In GGR-NER the first step of damage recognition involves XPC-hHR23B complex together with XPE complex (in prokaryotes, uvrAB complex). The following steps of GGR-NER and TCR-NER are similar.

Genes:
* E5E97_17420: transcription-repair coupling factor [K03723; EC 5.6.2.4]
* uvrA (E5E97_02520): excinuclease ABC subunit UvrA [K03701]
* uvrB (E5E97_15195): excinuclease ABC subunit UvrB [K03702]
* uvrD (E5E97_05305): DNA helicase II [K03657; EC 5.6.2.4]
* polA (E5E97_05185): DNA polymerase I [K02335; EC 2.7.7.7]
* ligA (E5E97_10775): NAD-dependent DNA ligase LigA [K01972; EC 6.5.1.2]
